FAD biosynthesis in Rhinopithecus roxellana

Class: Cofactor biosynthesis. Proteins placed by automatic annotation (unreviewed entries).

Sub-pathway: FAD from FMN
Step 1 of 1: FAD synthase (EC 2.7.7.2). Genes: FLAD1 (A0A2K6RTE9)
  FMN + ATP + H(+) = FAD + diphosphate [RHEA:17237]
